# Phytohormone action > auxin > biosynthesis > indole-3-pyruvic acid (IPyA) pathway > tryptophan aminotransferase

Organism: Salvia bowleyana
Source: MapMan bin assignment (PLAZA 5.0)

Genes assigned to this bin (4):
SalBow5G4054 SalBow8G2194 SalBow5G1998 SalBow2G1055

Identifier: 11.2.1.1.1
Parent bin: Phytohormone action > auxin > biosynthesis > indole-3-pyruvic acid (IPyA) pathway
